Pathway: Two-component system - Arachnia rubra
KEGG pathway arub02020
Organism: Arachnia rubra (Prokaryotes > Bacteria > Actinomycetota > Arachnia)
Projected from a reference pathway through KEGG orthologs, so not all of it need apply to this organism.
Class: Environmental Information Processing > Signal transduction

[Interactions and regulation (reference wiring, genes placed by orthology)]
Key: -> activation, -| inhibition, => induced expression, =| repressed expression, --- binding, -+- dissociation, ..> indirect effect, -/- lost interaction, ... state change.
Orthophosphate is linked to J5A65_11545 [senX3] (relation type not given)
J5A65_11545 [senX3] -> J5A65_11540 [regX3]/J5A65_13830 [regX3] (phosphorylation)
J5A65_11540 [regX3]/J5A65_13830 [regX3] => pstS; J5A65_11545 [senX3]
J5A65_01235 [desK]/J5A65_08175 [desK] -> J5A65_01230 [desR]/J5A65_08170 [desR] (phosphorylation)
J5A65_02195 [mprB] -> J5A65_02200 [mprA] (phosphorylation)
J5A65_02200 [mprA] => J5A65_03425 [pepD]
J5A65_07920 [mtrB] -> J5A65_07925 [mtrA] (phosphorylation)
J5A65_07925 [mtrA] => dnaA

[Genes]
J5A65_11545: two-component sensor histidine kinase [K07768; EC 2.7.13.3]
J5A65_11540: response regulator transcription factor [K07776]
J5A65_13830: response regulator transcription factor [K07776]
pstS (J5A65_02640): phosphate ABC transporter substrate-binding protein PstS [K02040]
J5A65_13620: tripartite tricarboxylate transporter permease [K07793]
J5A65_02195: HAMP domain-containing histidine kinase [K07653; EC 2.7.13.3]
J5A65_02200: response regulator transcription factor [K07669]
J5A65_03425: trypsin-like peptidase domain-containing protein [K08372; EC 3.4.21.-]
J5A65_07920: HAMP domain-containing histidine kinase [K07654; EC 2.7.13.3]
J5A65_07925: response regulator transcription factor [K07670]
dnaA (J5A65_15010): chromosomal replication initiator protein DnaA [K02313]
dltA (J5A65_14380): D-alanine--poly(phosphoribitol) ligase subunit DltA [K03367; EC 6.1.1.13]
dltB (J5A65_14385): D-alanyl-lipoteichoic acid biosynthesis protein DltB [K03739]
dltC (J5A65_14390): D-alanine--poly(phosphoribitol) ligase subunit DltC [K14188; EC 6.1.1.13]
dltD (J5A65_14395): D-alanyl-lipoteichoic acid biosynthesis protein DltD [K03740]
J5A65_03480: NAD-dependent malic enzyme [K00027; EC 1.1.1.38]
J5A65_12420: NAD-dependent malic enzyme [K00027; EC 1.1.1.38]
J5A65_11025: nitrate reductase subunit alpha [K00370; EC 1.7.5.1, 1.7.99.-]
narH (J5A65_11020): nitrate reductase subunit beta [K00371; EC 1.7.5.1, 1.7.99.-]
narI (J5A65_11010): respiratory nitrate reductase subunit gamma [K00374; EC 1.7.5.1, 1.7.99.-]
narJ (J5A65_11015): nitrate reductase molybdenum cofactor assembly chaperone [K00373]
J5A65_01235: hypothetical protein [K07778; EC 2.7.13.3]
J5A65_08175: hypothetical protein [K07778; EC 2.7.13.3]
J5A65_01230: response regulator transcription factor [K07693]
J5A65_08170: response regulator transcription factor [K07693]
J5A65_10645: CpaF family protein [K02283; EC 7.4.2.8]
J5A65_02310: TadA family conjugal transfer-associated ATPase [K02283; EC 7.4.2.8]
J5A65_02315: type II secretion system F family protein [K12510]
glnA (J5A65_09280): type I glutamate--ammonia ligase [K01915; EC 6.3.1.2]
J5A65_09330: glutamine synthetase [K01915; EC 6.3.1.2]
J5A65_12440: glutamine synthetase [K01915; EC 6.3.1.2]
J5A65_02020: cytochrome ubiquinol oxidase subunit I [K00425; EC 7.1.1.7]
cydB (J5A65_02015): cytochrome d ubiquinol oxidase subunit II [K00426; EC 7.1.1.7]
J5A65_02205: low molecular weight phosphotyrosine protein phosphatase [K25307; EC 3.1.3.48]
wecB (J5A65_04625): UDP-N-acetylglucosamine 2-epimerase (non-hydrolyzing) [K01791; EC 5.1.3.14]
